N-acetylmuramate degradation in Lentzea guizhouensis

Class: Amino-sugar metabolism. Proteins placed by automatic annotation (unreviewed entries).

Member: N-acetylmuramic acid 6-phosphate etherase (EC 4.2.1.126). Genes: murQ (BBK82_12820, A0A1B2HGH9)
  N-acetyl-D-muramate 6-phosphate + H2O = N-acetyl-D-glucosamine 6-phosphate + (R)-lactate [RHEA:26410]
